Organism: Pseudogracilibacillus auburnensis. Proteins placed by automatic annotation (unreviewed entries).

Sub-pathway: 5-phospho-alpha-D-ribose 1-diphosphate from D-ribose 5-phosphate (route I)
Step 1 of 1: ribose-phosphate diphosphokinase (EC 2.7.6.1). Genes: prs (DFR56_12142, A0A2V3VLA2)
  D-ribose 5-phosphate + ATP = 5-phospho-alpha-D-ribose 1-diphosphate + AMP + H(+) [RHEA:15609]

Not placed at a step:
Member: phosphopentomutase (EC 5.4.2.7). Genes: deoB (DFR56_103197, A0A2V3W3M4)
  2-deoxy-alpha-D-ribose 1-phosphate = 2-deoxy-D-ribose 5-phosphate [RHEA:27658]
  alpha-D-ribose 1-phosphate = D-ribose 5-phosphate [RHEA:18793]

Pathway: 5-phospho-alpha-D-ribose 1-diphosphate biosynthesis (metabolic intermediate biosynthesis) in Pseudogracilibacillus auburnensis.
